Carbohydrate-active enzymes of one genome, by CAZy family (locus or protein name [GenBank protein]).
Glycoside Hydrolases (GH) in 13 proteins; GlycosylTransferases (GT) in 35 proteins; Carbohydrate Esterases (CE) in 4 proteins; Carbohydrate-Binding Modules (CBM) in 1 proteins

GH1
  ACH82I_02555 [XNP46792.1]
GH3
  ACH82I_15895 [XNP45938.1]
GH13
  ACH82I_05350 [XNP47327.1]
GH15
  ACH82I_12260 (OtsB) [XNP45231.1]
  ACH82I_02760 [XNP46829.1]
  ACH82I_02760 [XNP46829.1]
GH25
  ACH82I_12030 (fragment) [XNP45185.1]
GH33
  ACH82I_09250 [XNP44649.1]
GH79
  ACH82I_08335 [XNP47888.1]
GH184
  ACH82I_12720 [XNP45321.1]
GHnc
  ACH82I_15455 [XNP45851.1]
  ACH82I_11255 (fragment) [XNP45039.1]
  ACH82I_11255 (fragment) [XNP45039.1]
  ACH82I_01925 [XNP46678.1]
  ACH82I_01925 [XNP46678.1]
GT1
  ACH82I_13925 [XNP45552.1]
GT2
  ACH82I_08020 [XNP47828.1]
  ACH82I_05405 [XNP47338.1]
  ACH82I_12900 [XNP45356.1]
  ACH82I_15160 [XNP45792.1]
  ACH82I_15400 [XNP45840.1]
  ACH82I_01865 [XNP46667.1]
  ACH82I_09010 [XNP48016.1]
  ACH82I_15140 [XNP45788.1]
  ACH82I_15365 [XNP45833.1]
GT4
  ACH82I_00080 [XNP46330.1]
  ACH82I_13930 [XNP45553.1]
  ACH82I_02355 [XNP48027.1]
  ACH82I_15695 [XNP45898.1]
  ACH82I_13070 [XNP45389.1]
  ACH82I_14265 [XNP45617.1]
  ACH82I_08420 [XNP47902.1]
  ACH82I_08425 [XNP47903.1]
  ACH82I_08425 [XNP47903.1]
  ACH82I_15205 [XNP45801.1]
  ACH82I_15205 [XNP45801.1]
  ACH82I_02615 [XNP46802.1]
  ACH82I_02615 [XNP46802.1]
  ACH82I_13935 [XNP45554.1]
  ACH82I_13935 [XNP45554.1]
GT20
  ACH82I_07970 [XNP47818.1]
  ACH82I_14415 [XNP45645.1]
GT28
  ACH82I_00355 [XNP46383.1]
GT39
  ACH82I_15415 [XNP45843.1]
GT51
  ACH82I_06440 [XNP47533.1]
  ACH82I_11405 [XNP45066.1]
  ACH82I_11405 [XNP45066.1]
GT119
  ACH82I_11040 [XNP44997.1]
  ACH82I_00350 (FtsW) [XNP46382.1]
GTnc
  ACH82I_00085 [XNP46331.1]
  ACH82I_15170 [XNP45794.1]
  ACH82I_08400 [XNP47898.1]
  ACH82I_04080 (fragment) [XNP47084.1]
  ACH82I_04080 (fragment) [XNP47084.1]
  ACH82I_08440 [XNP47906.1]
  ACH82I_07995 [XNP47823.1]
CE4
  ACH82I_03200 [XNP46911.1]
CE9
  ACH82I_12570 [XNP45292.1]
CE14
  ACH82I_03280 [XNP46927.1]
  ACH82I_03280 [XNP46927.1]
  ACH82I_03855 (McA) [XNP47040.1]
CBM50+CBM50+GH23
  ACH82I_00260 [XNP46364.1]

Name of this entry: Brevibacterium sp. GP-SGM9.